A KEGG organism pathway
Organism: Lacunisphaera limnophila (Prokaryotes > Bacteria > Verrucomicrobiota > Lacunisphaera)
Derived from the reference map by orthology, which does not show that the pathway is active here.

Interactions and regulation (reference wiring, genes placed by orthology)
- Key: -> activation, -| inhibition, => induced expression, =| repressed expression, --- binding, -+- dissociation, ..> indirect effect, -/- lost interaction, ... state change.
- ptsI -> crh (phosphorylation)

Genes
- ptsI (Verru16b_01966): Phosphoenolpyruvate-protein phosphotransferase [K08483; EC 2.7.3.9]
- crh (Verru16b_00744): HPr-like protein Crh [K02784]

This pathway is Phosphotransferase system (PTS) - Lacunisphaera limnophila.
KEGG pathway obg02060
Class: Environmental Information Processing > Membrane transport

The phosphoenolpyruvate (PEP)-dependent phosphotransferase system (PTS) is a major mechanism used by bacteria for uptake of carbohydrates, particularly hexoses, hexitols, and disaccharides, where the source of energy is from PEP. The PTS consists of two general components, enzyme I (EI) and histidine phosphocarrier protein (HPr), and of membrane-bound sugar specific permeases (enzymes II). Each enzyme II (EII) complex consists of one or two hydrophobic integral membrane domains (domains C and D) and two hydrophilic domains (domains A and B). EII complexes may exist as distinct proteins or as a single multidomain protein. The PTS catalyzes the uptake of carbohydrates and their conversion into their respective phosphoesters during transport. There are four successive phosphoryl transfers in the PTS. Initial autophosphorylation of EI, using PEP as a substrate, is followed by transfer of the phosphoryl group from EI to HPr. EIIA catalyzes the self-phosphoryl transfer from HPr after which the phosphoryl group is transferred to histidine or cysteine residues of EIIB. The sugar is transported through the membrane-bound EIIC and is phosphorylated by the appropriate sugar-specific EIIB.
